Proline biosynthesis in Caminicella sporogenes HV-G

Genome GCF_030166575.1 (Clostridia); 2 of 4 orthologous groups present.

- ProC, Pyrroline-5-carboxylate reductase (COG0345; EC 1.5.1.2): QNI18_RS06770 (WP_284551990.1, 269 aa)
  (1) L-proline + NAD(+) = (S)-1-pyrroline-5-carboxylate + NADH + 2 H(+). (2) L-proline + NADP(+) = (S)-1-pyrroline-5-carboxylate + NADPH + 2 H(+)
- OCDMu, Ornithine cyclodeaminase (COG2423; EC 4.3.1.12): QNI18_RS02630 (WP_284553159.1, 318 aa)
  L-ornithine = L-proline + NH4(+)
Not found in this genome: ProB (COG0263), ProA (COG0014)
